LPS lipid A biosynthesis in Nocardioides dokdonensis FR1436

Class: Bacterial outer membrane biogenesis. Proteins placed by automatic annotation (unreviewed entries).

Member: glucosamine-1-phosphate N-acetyltransferase (EC 2.3.1.157); UDP-N-acetylglucosamine diphosphorylase (EC 2.7.7.23). Genes: glmU (I601_0365, A0A1A9GEX2)
  alpha-D-glucosamine 1-phosphate + acetyl-CoA = N-acetyl-alpha-D-glucosamine 1-phosphate + CoA + H(+) [RHEA:13725]
  N-acetyl-alpha-D-glucosamine 1-phosphate + UTP + H(+) = UDP-N-acetyl-alpha-D-glucosamine + diphosphate [RHEA:13509]
